Pentose phosphate pathway in Bradyrhizobium japonicum E109
Subsystem of AGORA2 Bradyrhizobium japonicum E109, a genome-scale metabolic model of Bradyrhizobium japonicum E109, version 2.01. It holds 32 reactions and 41 genes.

1. 5-dehydro-D-gluconate reductase (5DGLCNR), EC 1.1.1.69
   5-Dehydro-D-gluconate + H+ + NADPH <=> D-gluconate + NADP+  (cytosol)
   Genes: Bradyrhizobium_japonicum_E109__.RAST.CDS.4729

2. gluconate 2-dehydrogenase (acceptor) (AC2DHOR), EC 1.1.99.3
   FAD + D-gluconate => 2-Dehydro-D-gluconate + FADH2  (cytosol)
   Genes: Bradyrhizobium_japonicum_E109__.RAST.CDS.4820 or Bradyrhizobium_japonicum_E109__.RAST.CDS.4819

3. D-Glucono-1,5-lactone lactonohydrolase (G15LACH), EC 3.1.1.17
   Gluconolactone + H2O <=> D-gluconate + H+  (cytosol)
   Genes: Bradyrhizobium_japonicum_E109__.RAST.CDS.7957 or Bradyrhizobium_japonicum_E109__.RAST.CDS.3131 or Bradyrhizobium_japonicum_E109__.RAST.CDS.7107 or Bradyrhizobium_japonicum_E109__.RAST.CDS.7247 or Bradyrhizobium_japonicum_E109__.RAST.CDS.342 or Bradyrhizobium_japonicum_E109__.RAST.CDS.7255 or Bradyrhizobium_japonicum_E109__.RAST.CDS.6658

4. Gluconate dehydratase (GLCND), EC 4.2.1.39
   D-gluconate => 2-Dehydro-3-deoxy-D-gluconate + H2O  (cytosol)
   Genes: Bradyrhizobium_japonicum_E109__.RAST.CDS.2823 or Bradyrhizobium_japonicum_E109__.RAST.CDS.4730

5. gluconokinase (GNK), EC 2.7.1.12
   ATP + D-gluconate => 6-Phospho-D-gluconate + ADP + H+  (cytosol)
   Genes: Bradyrhizobium_japonicum_E109__.RAST.CDS.2759

6. 6-phosphogluconate dehydratase (EDD), EC 4.2.1.12
   6-Phospho-D-gluconate => 2-Dehydro-3-deoxy-D-gluconate 6-phosphate + H2O  (cytosol)

7. 2-dehydro-3-deoxy-phosphogluconate aldolase (EDA), EC 4.1.2.14
   2-Dehydro-3-deoxy-D-gluconate 6-phosphate => Glyceraldehyde 3-phosphate + Pyruvate  (cytosol)

8. 2-Deoxy-D-ribose-5-phosphate acetaldehyde-lyase (DRPAr), EC 4.1.2.4
   2-deoxy-D-ribose 5-phosphate(2-) <=> Acetaldehyde + Glyceraldehyde 3-phosphate  (cytosol)
   Genes: Bradyrhizobium_japonicum_E109__.RAST.CDS.4139

9. Transaldolase (TALA), EC 2.2.1.2
   Glyceraldehyde 3-phosphate + Sedoheptulose 7-phosphate <=> D-Erythrose 4-phosphate + D-Fructose 6-phosphate  (cytosol)
   Genes: Bradyrhizobium_japonicum_E109__.RAST.CDS.2763

10. Sedoheptulose 1,7-bisphosphate D-glyceraldehyde-3-phosphate-lyase (FBA3), EC 4.1.2.13
   Sedoheptulose 1,7-bisphosphate <=> Dihydroxyacetone phosphate + D-Erythrose 4-phosphate  (cytosol)
   Genes: (Bradyrhizobium_japonicum_E109__.RAST.CDS.8648 or Bradyrhizobium_japonicum_E109__.RAST.CDS.7534) or Bradyrhizobium_japonicum_E109__.RAST.CDS.8649

11. Transketolase (TKT2), EC 2.2.1.1
   D-Erythrose 4-phosphate + D-xylulose 5-phosphate(2-) <=> D-Fructose 6-phosphate + Glyceraldehyde 3-phosphate  (cytosol)
   Genes: (Bradyrhizobium_japonicum_E109__.RAST.CDS.7535 or Bradyrhizobium_japonicum_E109__.RAST.CDS.8645) or Bradyrhizobium_japonicum_E109__.RAST.CDS.8028 or Bradyrhizobium_japonicum_E109__.RAST.CDS.8029

12. Transketolase (TKT1), EC 2.2.1.1
   alpha-D-Ribose 5-phosphate + D-xylulose 5-phosphate(2-) <=> Glyceraldehyde 3-phosphate + Sedoheptulose 7-phosphate  (cytosol)
   Genes: (Bradyrhizobium_japonicum_E109__.RAST.CDS.7535 or Bradyrhizobium_japonicum_E109__.RAST.CDS.8645) or Bradyrhizobium_japonicum_E109__.RAST.CDS.8028 or Bradyrhizobium_japonicum_E109__.RAST.CDS.8029

13. ATPSedoheptulose 7-phosphate 1-phosphotransferase (PFK_3), EC 2.7.1.11
   ATP + Sedoheptulose 7-phosphate => ADP + H+ + Sedoheptulose 1,7-bisphosphate  (cytosol)
   Genes: Bradyrhizobium_japonicum_E109__.RAST.CDS.7215

14. Phosphogluconate Dehydrogenase (GND), EC 1.1.1.351, 1.1.1.44
   6-Phospho-D-gluconate + NADP+ => CO2 + NADPH + D-ribulose 5-phosphate(2-)  (cytosol)
   Genes: Bradyrhizobium_japonicum_E109__.RAST.CDS.2762

15. Ribulose 5-Phosphate 3-Epimerase (RPE), EC 5.1.3.1
   D-ribulose 5-phosphate(2-) <=> D-xylulose 5-phosphate(2-)  (cytosol)
   Genes: Bradyrhizobium_japonicum_E109__.RAST.CDS.4254 or Bradyrhizobium_japonicum_E109__.RAST.CDS.7530

16. D-Xylulose 5-phosphate D-glyceraldehyde-3-phosphate-lyase (XU5PG3PL), EC 4.1.2.22
   phosphate + D-xylulose 5-phosphate(2-) => Acetyl phosphate + Glyceraldehyde 3-phosphate + H2O  (cytosol)
   Genes: Bradyrhizobium_japonicum_E109__.RAST.CDS.7626

17. Ribose-5-Phosphate Isomerase (RPI), EC 5.3.1.6
   alpha-D-Ribose 5-phosphate <=> D-ribulose 5-phosphate(2-)  (cytosol)
   Genes: Bradyrhizobium_japonicum_E109__.RAST.CDS.6401 or Bradyrhizobium_japonicum_E109__.RAST.CDS.6018

18. phosphogluconate dehydrogenase, NAD-dependent (GND2)
   6-Phospho-D-gluconate + NAD+ => CO2 + NADH + D-ribulose 5-phosphate(2-)  (cytosol)
   Genes: Bradyrhizobium_japonicum_E109__.RAST.CDS.2762

19. Deoxyribokinase (DRBK), EC 2.7.1.15
   ATP + 2-deoxy-D-ribose => 2-deoxy-D-ribose 5-phosphate(2-) + ADP + H+  (cytosol)
   Genes: Bradyrhizobium_japonicum_E109__.RAST.CDS.4142 or Bradyrhizobium_japonicum_E109__.RAST.CDS.7232 or Bradyrhizobium_japonicum_E109__.RAST.CDS.1232

20. beta-D-Glucose-6-phosphateNADP+ 1-oxoreductase (G6PBDH), EC 1.1.1.49
   beta-D-glucose 6-phosphate + NADP+ <=> 6-phospho-D-glucono-1,5-lactone + H+ + NADPH  (cytosol)
   Genes: Bradyrhizobium_japonicum_E109__.RAST.CDS.2761

21. 6-Phosphogluconolactonase (PGL), EC 3.1.1.31
   6-phospho-D-glucono-1,5-lactone + H2O => 6-Phospho-D-gluconate + H+  (cytosol)
   Genes: Bradyrhizobium_japonicum_E109__.RAST.CDS.2760

22. glucose 6-phosphate dehydrogenase (G6PDH2)
   D-Glucose 6-phosphate + NADP+ => 6-phospho-D-glucono-1,5-lactone + H+ + NADPH  (cytosol)
   Genes: Bradyrhizobium_japonicum_E109__.RAST.CDS.2761

23. Glucose dehydrogenase (ubiquinone-8 as acceptor), periplasmatic (GLCDepp)
   D-glucose [periplasm] + H2O [periplasm] + Ubiquinone-8 [cytosol] => D-gluconate [periplasm] + H+ [periplasm] + Ubiquinol-8 [cytosol]

24. beta-D-Glucose:NAD+ 1-oxoreductase (GNOX), EC 1.1.1.47
   beta D-glucose + NAD+ <=> Gluconolactone + H+ + NADH  (cytosol)
   Genes: Bradyrhizobium_japonicum_E109__.RAST.CDS.2314

25. beta-D-Glucose:NADP+ 1-oxoreductase (GNOXy), EC 1.1.1.47
   beta D-glucose + NADP+ <=> Gluconolactone + H+ + NADPH  (cytosol)
   Genes: Bradyrhizobium_japonicum_E109__.RAST.CDS.2314

26. L-idonate 5-dehydrogenase (IDOND), EC 1.1.1.264
   5-Dehydro-D-gluconate + H+ + NADH <=> L-Idonate + NAD+  (cytosol)
   Genes: Bradyrhizobium_japonicum_E109__.RAST.CDS.4728 or Bradyrhizobium_japonicum_E109__.RAST.CDS.2667

27. L-indonate 5-dehydrogenase (NADP) (IDOND2), EC 1.1.1.264
   5-Dehydro-D-gluconate + H+ + NADPH => L-Idonate + NADP+  (cytosol)
   Genes: Bradyrhizobium_japonicum_E109__.RAST.CDS.2667 or Bradyrhizobium_japonicum_E109__.RAST.CDS.4728

28. Ribokinase (RBK), EC 2.7.1.15
   ATP + D-ribose => ADP + H+ + alpha-D-Ribose 5-phosphate  (cytosol)
   Genes: Bradyrhizobium_japonicum_E109__.RAST.CDS.7232 or Bradyrhizobium_japonicum_E109__.RAST.CDS.1232 or Bradyrhizobium_japonicum_E109__.RAST.CDS.4142

29. Phosphoribosylpyrophosphate Synthetase (PRPPS), EC 2.7.6.1
   ATP + alpha-D-Ribose 5-phosphate <=> AMP + H+ + 5-Phospho-alpha-D-ribose 1-diphosphate  (cytosol)
   Genes: Bradyrhizobium_japonicum_E109__.RAST.CDS.1921

30. D-Ribulokinase (RBK_D), EC 2.7.1.47
   ATP + D-ribulose => ADP + H+ + D-ribulose 5-phosphate(2-)  (cytosol)
   Genes: Bradyrhizobium_japonicum_E109__.RAST.CDS.6808

31. L-ribulokinase (L-ribulose) (RBK_L1), EC 2.7.1.16
   ATP + L-Ribulose => ADP + H+ + L-Ribulose 5-phosphate  (cytosol)

32. Xylulokinase (XYLK), EC 2.7.1.17
   ATP + D-xylulose => ADP + H+ + D-xylulose 5-phosphate(2-)  (cytosol)
   Genes: Bradyrhizobium_japonicum_E109__.RAST.CDS.1190 or Bradyrhizobium_japonicum_E109__.RAST.CDS.6716

Genes: Bradyrhizobium_japonicum_E109__.RAST.CDS.4729, Bradyrhizobium_japonicum_E109__.RAST.CDS.4820, Bradyrhizobium_japonicum_E109__.RAST.CDS.4819, Bradyrhizobium_japonicum_E109__.RAST.CDS.4142, Bradyrhizobium_japonicum_E109__.RAST.CDS.7232, Bradyrhizobium_japonicum_E109__.RAST.CDS.1232, Bradyrhizobium_japonicum_E109__.RAST.CDS.4139, Bradyrhizobium_japonicum_E109__.RAST.CDS.8648, Bradyrhizobium_japonicum_E109__.RAST.CDS.7534, Bradyrhizobium_japonicum_E109__.RAST.CDS.8649, Bradyrhizobium_japonicum_E109__.RAST.CDS.7957, Bradyrhizobium_japonicum_E109__.RAST.CDS.3131, Bradyrhizobium_japonicum_E109__.RAST.CDS.7107, Bradyrhizobium_japonicum_E109__.RAST.CDS.7247, Bradyrhizobium_japonicum_E109__.RAST.CDS.342, Bradyrhizobium_japonicum_E109__.RAST.CDS.7255, Bradyrhizobium_japonicum_E109__.RAST.CDS.6658, Bradyrhizobium_japonicum_E109__.RAST.CDS.2761, Bradyrhizobium_japonicum_E109__.RAST.CDS.2823, Bradyrhizobium_japonicum_E109__.RAST.CDS.4730, Bradyrhizobium_japonicum_E109__.RAST.CDS.2762, Bradyrhizobium_japonicum_E109__.RAST.CDS.2759, Bradyrhizobium_japonicum_E109__.RAST.CDS.2314, Bradyrhizobium_japonicum_E109__.RAST.CDS.4728, Bradyrhizobium_japonicum_E109__.RAST.CDS.2667, Bradyrhizobium_japonicum_E109__.RAST.CDS.7215, Bradyrhizobium_japonicum_E109__.RAST.CDS.2760, Bradyrhizobium_japonicum_E109__.RAST.CDS.1921, Bradyrhizobium_japonicum_E109__.RAST.CDS.6808, Bradyrhizobium_japonicum_E109__.RAST.CDS.4254, Bradyrhizobium_japonicum_E109__.RAST.CDS.7530, Bradyrhizobium_japonicum_E109__.RAST.CDS.6401, Bradyrhizobium_japonicum_E109__.RAST.CDS.6018, Bradyrhizobium_japonicum_E109__.RAST.CDS.2763, Bradyrhizobium_japonicum_E109__.RAST.CDS.7535, Bradyrhizobium_japonicum_E109__.RAST.CDS.8645, Bradyrhizobium_japonicum_E109__.RAST.CDS.8028, Bradyrhizobium_japonicum_E109__.RAST.CDS.8029, Bradyrhizobium_japonicum_E109__.RAST.CDS.7626, Bradyrhizobium_japonicum_E109__.RAST.CDS.1190, Bradyrhizobium_japonicum_E109__.RAST.CDS.6716